Myo-inositol degradation into acetyl-CoA in Halobacillus mangrovi

Class: Polyol metabolism. Proteins placed by automatic annotation (unreviewed entries).

Sub-pathway: acetyl-CoA from myo-inositol
Step 7 of 7: methylmalonate-semialdehyde dehydrogenase (CoA acylating) (EC 1.2.1.27). Genes: iolA (HM131_18535, A0A1W5ZZC9)
  2-methyl-3-oxopropanoate + NAD(+) + CoA + H2O = propanoyl-CoA + hydrogencarbonate + NADH + H(+) [RHEA:20804]
  3-oxopropanoate + NAD(+) + CoA + H2O = hydrogencarbonate + acetyl-CoA + NADH + H(+) [RHEA:76615]
